Organism: Oryza rufipogon
Source: OrufipogonCyc enzyme list, placed on PMN pathways by enzyme name (computationally predicted pathway/genome database)

Steps:
1. an octanoyl-[acp] + a [lipoyl-carrier protein]-L-lysine => a [lipoyl-carrier protein] N6-octanoyl-L-lysine + a soluble [acyl-carrier protein] + H+ (EC 2.3.1.181)
   enzyme: octanoyl transferase, encoded by ORUFI12G19710, ORUFI03G16070
2. 2 S-adenosyl-L-methionine + a [lipoyl-carrier protein] N6-octanoyl-L-lysine + an [Fe-S] cluster scaffold protein carrying a [4Fe-4S]+2 cluster + 6 H+ + 2 reduced ferredoxin [iron-sulfur] cluster => a [lipoyl-carrier protein]-N6-[(R)-dihydrolipoyl]-L-lysine + 2 5'-deoxyadenosine + 2 L-methionine + an [Fe-S] cluster scaffold protein + 2 S2- + 4 Fe2+ + 2 oxidized ferredoxin [iron-sulfur] cluster (EC 2.8.1.8)
   enzyme: lipoyl synthase, encoded by ORUFI04G15980, ORUFI01G35580, ORUFI05G23800

Genes (5): ORUFI12G19710, ORUFI03G16070, ORUFI04G15980, ORUFI01G35580, ORUFI05G23800

Pathway name: lipoate biosynthesis and incorporation I

Identifier: PWY0-501
Pathway class: Lipoate Biosynthesis and Salvage
Linked pathways: an octanoyl-[acp] -> palmitate biosynthesis II (bacteria and plants); an octanoyl-[acp] -> palmitate biosynthesis II (bacteria and plants)
Evidence in the reference record: experimental

Summary (from the reference record of this pathway):
In Arabidopsis, elements of the pathway for lipoate biosynthesis appear to be present in both chloroplasts and mitochondria [PMID 12062419]. Lipoate synthase is found in both of these organelles [PMID 9808738, 12062419]. There is also evidence that octanoyl-ACP is produced in spinach [PMID 1988450] and pea [PMID 10671542].
